Purine salvage in Methanohalobium evestigatum Z-7303

Genome GCF_000196655.1 (Euryarchaeota); 3 of 5 orthologous groups present.

- XapA, Purine nucleoside phosphorylase (COG0005; EC 2.4.2.1): METEV_RS08420 (WP_013195092.1, 287 aa), METEV_RS09560 (WP_232216852.1, 275 aa)
  (1) a purine D-ribonucleoside + phosphate = a purine nucleobase + alpha-D-ribose 1-phosphate. (2) a purine 2'-deoxy-D-ribonucleoside + phosphate = a purine nucleobase + 2-deoxy-alpha-D-ribose 1-phosphate
- Apt, Adenine/guanine phosphoribosyltransferases (COG0503; EC 2.4.2.7): METEV_RS06780 (WP_013194784.1, 190 aa)
  AMP + diphosphate = 5-phospho-alpha-D-ribose 1-diphosphate + adenine
- Hpt1, Hypoxanthine phosphoribosyltransferase (COG2236; EC  2.4.2.8;EC 2.4.2.22): METEV_RS08425 (WP_013195093.1, 234 aa)
  IMP + diphosphate = hypoxanthine + 5-phospho-alpha-D-ribose 1-diphosphate; XMP + diphosphate = xanthine + 5-phospho-alpha-D-ribose 1-diphosphate
Not found in this genome: DeoD (COG0813), HptA (COG0634)
